Organism: Mycobacterium bourgelatii. Proteins placed by automatic annotation (unreviewed entries).

Sub-pathway: L-homocysteine from O-succinyl-L-homoserine
Step 1 of 1. Genes: metZ (MBOU_02400, A0A7I9YHQ2)
  O-succinyl-L-homoserine + hydrogen sulfide = L-homocysteine + succinate [RHEA:27826]

Sub-pathway: L-homoserine from L-aspartate
Step 1 of 3: aspartate kinase (EC 2.7.2.4). Genes: ask (MBOU_53980, A0A7I9YXU1)
  L-aspartate + ATP = 4-phospho-L-aspartate + ADP [RHEA:23776]
Step 2 of 3: aspartate-semialdehyde dehydrogenase (EC 1.2.1.11). Genes: asd (MBOU_53970, A0A7I9YXJ5)
  L-aspartate 4-semialdehyde + phosphate + NADP(+) = 4-phospho-L-aspartate + NADPH + H(+) [RHEA:24284]
Step 3 of 3: homoserine dehydrogenase (EC 1.1.1.3). Genes: hom (MBOU_41040, A0A7I9YU26)
  L-homoserine + NAD(+) = L-aspartate 4-semialdehyde + NADH + H(+) [RHEA:15757]
  L-homoserine + NADP(+) = L-aspartate 4-semialdehyde + NADPH + H(+) [RHEA:15761]

Sub-pathway: L-methionine from L-homocysteine (MetE route)
Step 1 of 1: 5-methyltetrahydropteroyltriglutamate--homocysteine S-methyltransferase (EC 2.1.1.14). Genes: metE (MBOU_44110, A0A7I9YUK3)
  5-methyltetrahydropteroyltri-L-glutamate + L-homocysteine = tetrahydropteroyltri-L-glutamate + L-methionine [RHEA:21196]

Sub-pathway: L-methionine from L-homocysteine (MetH route)
Step 1 of 1: methionine synthase (EC 2.1.1.13). Genes: MBOU_31630 (A0A7I9YR16)
  (6S)-5-methyl-5,6,7,8-tetrahydrofolate + L-homocysteine = (6S)-5,6,7,8-tetrahydrofolate + L-methionine [RHEA:11172]

Sub-pathway: O-acetyl-L-homoserine from L-homoserine
Step 1 of 1: homoserine O-acetyltransferase (EC 2.3.1.31). Genes: metX (MBOU_08770, A0A7I9YJH8)
  L-homoserine + acetyl-CoA = O-acetyl-L-homoserine + CoA [RHEA:13701]

Pathway: L-methionine biosynthesis via de novo pathway (amino-acid biosynthesis) in Mycobacterium bourgelatii.
